# Carbon fixation in photosynthetic organisms - Clavibacter michiganensis subsp. michiganensis
KEGG pathway cmi00710
Organism: Clavibacter michiganensis subsp. michiganensis (Prokaryotes > Bacteria > Actinomycetota > Clavibacter)
Genes are placed on KEGG's reference pathway by orthology. The organism may not use every step.
Class: Metabolism > Energy metabolism

Reductive pentose phosphate cycle (Calvin cycle) (module M00165, partly present):
1) CO2 + D-Ribulose 1,5-bisphosphate => 3-Phospho-D-glycerate. Reaction R00024. No gene is listed for this step.
2) 3-Phospho-D-glycerate => 3-Phospho-D-glyceroyl phosphate. ATP + 3-Phospho-D-glycerate <=> ADP + 3-Phospho-D-glyceroyl phosphate (R01512, EC 2.7.2.3). Catalysed by phosphoglycerate kinase: pgkA (CMM_1743).
3) 3-Phospho-D-glyceroyl phosphate => D-Glyceraldehyde 3-phosphate. D-Glyceraldehyde 3-phosphate + Orthophosphate + NAD+ <=> 3-Phospho-D-glyceroyl phosphate + NADH + H+ (R01061, EC 1.2.1.12). Catalysed by glyceraldehyde 3-phosphate dehydrogenase (phosphorylating): gapA (CMM_1744).
4) D-Glyceraldehyde 3-phosphate <=> Glycerone phosphate (R01015, EC 5.3.1.1). Catalysed by triosephosphate isomerase (TIM): tpiB (CMM_0786), tpiA (CMM_1742).
5) D-Glyceraldehyde 3-phosphate + Glycerone phosphate => D-Fructose 1,6-bisphosphate. D-Fructose 1,6-bisphosphate <=> Glycerone phosphate + D-Glyceraldehyde 3-phosphate (R01068, EC 4.1.2.13). Catalysed by fructose-bisphosphate aldolase, class II: fbaA (CMM_2226).
6) D-Fructose 1,6-bisphosphate => D-Fructose 6-phosphate. D-Fructose 1,6-bisphosphate + H2O <=> D-Fructose 6-phosphate + Orthophosphate (R00762, EC 3.1.3.11). Catalysed by fructose-1,6-bisphosphatase II: glpX (CMM_2735).
7) D-Fructose 6-phosphate + D-Glyceraldehyde 3-phosphate <=> D-Erythrose 4-phosphate + D-Xylulose 5-phosphate (R01067, EC 2.2.1.1). Catalysed by transketolase: tktA (CMM_1734).
8) D-Erythrose 4-phosphate + Glycerone phosphate => Sedoheptulose 1,7-bisphosphate. Sedoheptulose 1,7-bisphosphate <=> Glycerone phosphate + D-Erythrose 4-phosphate (R01829, EC 4.1.2.13). Catalysed by fructose-bisphosphate aldolase, class II: fbaA.
9) From the product of step 7: D-Erythrose 4-phosphate + D-Fructose 6-phosphate => Sedoheptulose 7-phosphate + D-Glyceraldehyde 3-phosphate. Sedoheptulose 7-phosphate + D-Glyceraldehyde 3-phosphate <=> D-Erythrose 4-phosphate + D-Fructose 6-phosphate (R08575, EC 2.2.1.2). Catalysed by transaldolase: talA (CMM_1735).
10) From the product of step 8: Sedoheptulose 1,7-bisphosphate => Sedoheptulose 7-phosphate. Reaction R01845. No gene is listed for this step.
11) Sedoheptulose 7-phosphate + D-Glyceraldehyde 3-phosphate <=> D-Ribose 5-phosphate + D-Xylulose 5-phosphate (R01641, EC 2.2.1.1). Catalysed by transketolase: tktA.
12) D-Ribose 5-phosphate <=> D-Ribulose 5-phosphate (R01056, EC 5.3.1.6). Catalysed by ribose 5-phosphate isomerase B: rpiB (CMM_0787), rpiA (CMM_1459).
13) From the product of step 11: D-Xylulose 5-phosphate => D-Ribulose 5-phosphate. D-Ribulose 5-phosphate <=> D-Xylulose 5-phosphate (R01529, EC 5.1.3.1). Catalysed by ribulose-phosphate 3-epimerase: rpeA (CMM_1773).
14) D-Ribulose 5-phosphate => D-Ribulose 1,5-bisphosphate. Reaction R01523. No gene is listed for this step.

Further reactions:
- Phosphoenolpyruvate => Oxaloacetate. Orthophosphate + Oxaloacetate <=> H2O + Phosphoenolpyruvate + CO2 (R00345, EC 4.1.1.31). Catalysed by phosphoenolpyruvate carboxylase: ppcA (CMM_0383).
